S-adenosyl-L-methionine biosynthesis in Geodermatophilus saharensis

Class: Amino-acid biosynthesis. Proteins placed by automatic annotation (unreviewed entries).

Sub-pathway: S-adenosyl-L-methionine from L-methionine
Step 1 of 1: methionine adenosyltransferase (EC 2.5.1.6). Genes: metK (SAMN04488107_3131, A0A239FVZ8)
  L-methionine + ATP + H2O = S-adenosyl-L-methionine + phosphate + diphosphate [RHEA:21080]
